Organism: Zizania palustris. Proteins placed by automatic annotation (unreviewed entries).

Sub-pathway: (S)-dihydroorotate from bicarbonate
Step 2 of 3: aspartate carbamoyltransferase (EC 2.1.3.2). Genes: GUJ93_ZPchr0008g12540 (A0A8J5RAX5)
  carbamoyl phosphate + L-aspartate = N-carbamoyl-L-aspartate + phosphate + H(+) [RHEA:20013]
Step 3 of 3: dihydroorotase (EC 3.5.2.3). Genes: GUJ93_ZPchr0007g5264 (A0A8J5W5C4)
  (S)-dihydroorotate + H2O = N-carbamoyl-L-aspartate + H(+) [RHEA:24296]

Not placed at a step:
Other members. Genes: GUJ93_ZPchr0001g30056 (A0A8J5RSQ6), GUJ93_ZPchr0007g5264 (A0A8J5SQ13)

Pathway: UMP biosynthesis via de novo pathway (pyrimidine metabolism) in Zizania palustris.
